Pathway: Peroxisome - Drosophila hydei
KEGG pathway dhe04146
Organism: Drosophila hydei (Eukaryotes > Animals > Insects > Diptera)
Genes are placed on KEGG's reference pathway by orthology. The organism may not use every step.
Class: Cellular Processes > Transport and catabolism

[Interactions and regulation (reference wiring, genes placed by orthology)]
  Pex1 is linked to Pex6 (relation type not given).
  Pex7 is linked to Pex5 (relation type not given).
  Pex5 is linked to Pex14 (relation type not given).
  Pex13 is linked to Pex14 (relation type not given).

[Genes]
  Pex16 (111605711): peroxisomal membrane protein PEX16 [K13335]
  Pex3 (111595079): peroxisomal biogenesis factor 3 [K13336]
  Pex19 (111602448): peroxisomal biogenesis factor 19 [K13337]
  Pmp70 (111596883): ATP-binding cassette sub-family [K05677; EC 7.6.2.4]
  member: isoform X1 [K05676, K05677; EC 7.6.2.4, 7.6.2.4]
  (ALD),: member 2 [EC:7.6.2.4]
  Pex1 (111600928): peroxisome biogenesis factor 1 isoform X1 [K13338; EC 3.6.4.-]
  Pex6 (111597053): peroxisome assembly factor 2 isoform X1 [K13339; EC 3.6.4.-]
  Pex7 (111605164): peroxisomal targeting signal 2 receptor [K13341]
  Pex5 (111593404): peroxisomal targeting signal 1 receptor [K13342]
  Pex14 (111605728): peroxisomal membrane protein PEX14 [K13343]
  Pex13 (111597058): probable peroxisomal membrane protein PEX13 [K13344]
  Pex12 (111599056): peroxisome assembly protein 12 [K13345]
  Pex10 (111603717): peroxisome biogenesis factor 10 [K13346; EC 2.3.2.27]
  Pex2 (111601575): peroxisome biogenesis factor 2 [K06664; EC 2.3.2.27, 2.3.2.36]
  111595278: peroxisomal membrane protein 2 [K13347]
  Mpv17 (111594275): mpv17-like protein [K13348]
  111596880: mpv17-like protein 2 [K13348]
  111599810: mpv17-like protein 2 [K13348]
  111600661: mpv17-like protein isoform X1 [K13348]
  111600827: protein sym1 [K13348]
  111601570: mpv17-like protein 2 [K13348]
  111595066: mpv17-like protein isoform X1 [K13349]
  111604893: mpv17-like protein [K13349]
  Pex11ab (111594037): peroxisomal membrane protein 11B [K13352]
  Pex11c (111596603): peroxisomal membrane protein 11C [K13353]
  PMP34 (111598688): peroxisomal membrane protein PMP34 [K13354]
  Hacl (111594678): 2-hydroxyacyl-CoA lyase 1 [K12261; EC 4.1.2.63]
  Amacr (111594705): alpha-methylacyl-CoA racemase [K01796; EC 5.1.99.4]
  Acox3 (111592060): peroxisomal acyl-coenzyme [K00232; EC 1.3.3.6]
  111592551: peroxisomal acyl-coenzyme [K00232; EC 1.3.3.6]
  Acox57D-p (111593575): probable peroxisomal acyl-coenzyme [K00232; EC 1.3.3.6]
  111593576: probable peroxisomal acyl-coenzyme [K00232; EC 1.3.3.6]
  Acox57D-d (111593583): probable peroxisomal acyl-coenzyme [K00232; EC 1.3.3.6]
  111602421: probable peroxisomal acyl-coenzyme [K00232; EC 1.3.3.6]
  ACOX1 (111605353): probable peroxisomal acyl-coenzyme [K00232; EC 1.3.3.6]
  Mfe2 (111598829): peroxisomal multifunctional enzyme type 2 [K12405; EC 1.1.1.-, 4.2.1.107, 4.2.1.119]
  ScpX (111605561): non-specific lipid-transfer protein [K08764; EC 2.3.1.176]
  111605564: non-specific lipid-transfer protein [K08764; EC 2.3.1.176]
  111593488: delta(3,5)-Delta(2,4)-dienoyl-CoA isomerase, mitochondrial [K12663; EC 5.3.3.21]
  ABCD (111594140): ATP-binding cassette sub-family [K05676; EC 7.6.2.4]
  111592261: long-chain-fatty-acid--CoA ligase 5 isoform X1 [K01897; EC 6.2.1.3]
  Acsl (111596998): long-chain-fatty-acid--CoA ligase 3 isoform X2 [K01897; EC 6.2.1.3]
  Dci (111597473): enoyl-CoA delta isomerase 2, mitochondrial [K13239; EC 5.3.3.8]
  111598436: enoyl-CoA delta isomerase 2, mitochondrial [K13239; EC 5.3.3.8]
  111594719: nucleoside diphosphate-linked moiety X motif 19 isoform X1 [K13355; EC 3.6.1.77]
  111594778: nucleoside diphosphate-linked moiety X motif 19 [K13355; EC 3.6.1.77]
  111594779: nucleoside diphosphate-linked moiety X motif 19 isoform X1 [K13355; EC 3.6.1.77]
  111593142: carnitine O-acetyltransferase-like isoform X1 [K00624; EC 2.3.1.7]
  111593143: carnitine O-acetyltransferase-like isoform X1 [K00624; EC 2.3.1.7]
  111593234: peroxisomal carnitine O-octanoyltransferase [K05940; EC 2.3.1.137]
  Dhap-at (111602829): dihydroxyacetone phosphate acyltransferase [K00649; EC 2.3.1.42]
  Agps (111602559): alkyldihydroxyacetonephosphate synthase [K00803; EC 2.5.1.26]
  111592328: fatty acyl-CoA reductase wat-like [K13356; EC 1.2.1.84]
  111592648: putative fatty acyl-CoA reductase CG5065 [K13356; EC 1.2.1.84]
  111593104: fatty acyl-CoA reductase wat [K13356; EC 1.2.1.84]
  111594621: putative fatty acyl-CoA reductase CG8306 [K13356; EC 1.2.1.84]
  111596690: putative fatty acyl-CoA reductase CG5065 isoform X1 [K13356; EC 1.2.1.84]
  FarO (111596772): fatty acyl-CoA reductase 1 [K13356; EC 1.2.1.84]
  111597332: uncharacterized protein LOC111597332 [K13356; EC 1.2.1.84]
  111597684: putative fatty acyl-CoA reductase CG5065 [K13356; EC 1.2.1.84]
  111598539: fatty acyl-CoA reductase wat-like [K13356; EC 1.2.1.84]
  111599010: fatty acyl-CoA reductase wat-like [K13356; EC 1.2.1.84]
  111602716: putative fatty acyl-CoA reductase CG5065 [K13356; EC 1.2.1.84]
  111602731: fatty acyl-CoA reductase wat [K13356; EC 1.2.1.84]
  111604341: fatty acyl-CoA reductase wat-like [K13356; EC 1.2.1.84]
  111605363: putative fatty acyl-CoA reductase CG5065 isoform X1 [K13356; EC 1.2.1.84]
  111593554: mevalonate kinase [K00869; EC 2.7.1.36]
  111600283: probable phosphomevalonate kinase [K13273; EC 2.7.4.2]
  Agxt (111596470): serine--pyruvate aminotransferase, mitochondrial [K00830; EC 2.6.1.44, 2.6.1.45, 2.6.1.51]
  Daao2 (111597755): D-aspartate oxidase [K00273; EC 1.4.3.3]
  Daao1 (111593301): D-aspartate oxidase [K00272; EC 1.4.3.1]
  Idh (111601572): isocitrate dehydrogenase [NADP] cytoplasmic isoform X1 [K00031; EC 1.1.1.42]
  111598781: hydroxymethylglutaryl-CoA lyase, mitochondrial isoform X1 [K01640; EC 4.1.3.4]
  Hao (111596984): peroxisomal (S)-2-hydroxy-acid oxidase GLO5 [K11517; EC 1.1.3.15]
  111600028: peroxisomal (S)-2-hydroxy-acid oxidase GLO5-like [K11517; EC 1.1.3.15]
  115483369: peroxisomal (S)-2-hydroxy-acid oxidase GLO3-like [K11517; EC 1.1.3.15]
  111592340: catalase [K03781; EC 1.11.1.6]
  111600350: catalase [K03781; EC 1.11.1.6]
  115483408: catalase [K03781; EC 1.11.1.6]
  Prx5 (111601334): peroxiredoxin-5, mitochondrial [K11187; EC 1.11.1.24]
  111604246: superoxide dismutase [Cu-Zn] [K04565; EC 1.15.1.1]
  Sod1 (111604418): superoxide dismutase [Cu-Zn] [K04565; EC 1.15.1.1]
  Sod3 (111605409): extracellular superoxide dismutase [Cu-Zn] [K04565; EC 1.15.1.1]
  Sod2 (111592548): superoxide dismutase [Mn], mitochondrial [K04564; EC 1.15.1.1]
  111597231: peroxiredoxin 1 [K13279; EC 1.11.1.24]
  111604509: peroxiredoxin 1-like [K13279; EC 1.11.1.24]
  AOX2 (111593322): aldehyde oxidase 4 [K00106; EC 1.17.1.4, 1.17.3.2]
  ry (111594552): xanthine dehydrogenase [K00106; EC 1.17.1.4, 1.17.3.2]
  AOX1 (111604826): probable aldehyde oxidase gad-3 [K00106; EC 1.17.1.4, 1.17.3.2]
  111604856: indole-3-acetaldehyde oxidase-like [K00106; EC 1.17.1.4, 1.17.3.2]
  Dhrs4 (111601657): dehydrogenase/reductase SDR family member 4 [K11147; EC 1.1.-.-]
